GDP-alpha-D-mannose biosynthesis in Microbacterium azadirachtae

Class: Nucleotide-sugar biosynthesis. Proteins placed by automatic annotation (unreviewed entries).

Other members. Genes: RL72_00794 (A0A0F0L5T3), RS86_03374 (A0A0F0LDH1)
